Gut microbiome atlas model msp_1978: Nitrotoluene degradation
Organism: unclassified Bacteroidales (metagenomic species pangenome msp_1978)
3 reactions.
The model file names no subsystems; reactions are grouped by the subsystem or pathway that their identifiers have in BiGG, VMH, KEGG or MetaCyc, so a group may be only a fragment of its pathway.

1. rxn07804, EC 1.-.-.-
   2 NADPH + 2 H+ + Trinitrotoluene -> H2O + 2 NADP + 4-Hydroxylamino-2,6-dinitrotoluene  (cytosol)

2. rxn07807, EC 1.-.-.-
   2 NADH + 2 H+ + Trinitrotoluene -> H2O + 2 NAD + 4-Hydroxylamino-2,6-dinitrotoluene  (cytosol)

3. rxn07832, EC 1.-.-.-
   2 NADH + 2 H+ + Trinitrotoluene <-> H2O + 2 NAD + 2-Hydroxylamino-4,6-dinitrotoluene  (cytosol)